Organism: Beta vulgaris
Source: MapMan bin assignment (PLAZA 5.0)

Genes assigned to this bin (1):
- EL10Ac5g13048

MapMan bin: Carbohydrate metabolism > fermentation > lactic acid fermentation > L-lactate dehydrogenase
Identifier: 3.11.2.1
Parent bin: Carbohydrate metabolism > fermentation > lactic acid fermentation
